Phosphatidylcholine biosynthesis in Apostichopus japonicus

Class: Phospholipid metabolism. Proteins placed by automatic annotation (unreviewed entries).

Member: phosphatidylethanolamine N-methyltransferase (EC 2.1.1.17); phosphatidyl-N-methylethanolamine N-methyltransferase (EC 2.1.1.71). Genes: BSL78_08743 (A0A2G8L283)
  a 1,2-diacyl-sn-glycero-3-phosphoethanolamine + S-adenosyl-L-methionine = a 1,2-diacyl-sn-glycero-3-phospho-N-methylethanolamine + S-adenosyl-L-homocysteine + H(+) [RHEA:11164]
  a 1,2-diacyl-sn-glycero-3-phospho-N-methylethanolamine + S-adenosyl-L-methionine = a 1,2-diacyl-sn-glycero-3-phospho-N,N-dimethylethanolamine + S-adenosyl-L-homocysteine + H(+) [RHEA:32735]
  a 1,2-diacyl-sn-glycero-3-phospho-N,N-dimethylethanolamine + S-adenosyl-L-methionine = a 1,2-diacyl-sn-glycero-3-phosphocholine + S-adenosyl-L-homocysteine + H(+) [RHEA:32739]
Other members. Genes: BSL78_10903 (A0A2G8KW24)
